S-adenosyl-L-methionine biosynthesis in Byssothecium circinans

Class: Amino-acid biosynthesis. Proteins placed by automatic annotation (unreviewed entries).

Sub-pathway: S-adenosyl-L-methionine from L-methionine
Step 1 of 1: methionine adenosyltransferase (EC 2.5.1.6). Genes: CC80DRAFT_398089 (A0A6A5UEP5)
  L-methionine + ATP + H2O = S-adenosyl-L-methionine + phosphate + diphosphate [RHEA:21080]

Not placed at a step:
Other members. Genes: CC80DRAFT_526864 (A0A6A5TMP0)
